A KEGG organism pathway
Organism: Desulfovibrio subterraneus (Prokaryotes > Bacteria > Thermodesulfobacteriota > Desulfovibrio)
The steps and any description are KEGG's general ones. This genome's genes are matched to them by orthology.

Genes:
  LN040_05540: 16S ribosomal RNA [K01977]
  LN040_08020: 16S ribosomal RNA [K01977]
  LN040_12890: 16S ribosomal RNA [K01977]
  LN040_13425: 16S ribosomal RNA [K01977]
  LN040_16390: 16S ribosomal RNA [K01977]
  LN040_05535: 23S ribosomal RNA [K01980]
  LN040_08015: 23S ribosomal RNA [K01980]
  LN040_12895: 23S ribosomal RNA [K01980]
  LN040_13440: 23S ribosomal RNA [K01980]
  LN040_16395: 23S ribosomal RNA [K01980]
  LN040_02900: 30S ribosomal protein S1 [K02945]
  LN040_06270: 30S ribosomal protein S1 [K02945]
  rpsB (LN040_15955): 30S ribosomal protein S2 [K02967]
  rpsC (LN040_04575): 30S ribosomal protein S3 [K02982]
  rpsD (LN040_04480): 30S ribosomal protein S4 [K02986]
  rpsE (LN040_04520): 30S ribosomal protein S5 [K02988]
  rpsF (LN040_05315): 30S ribosomal protein S6 [K02990]
  rpsG (LN040_04620): 30S ribosomal protein S7 [K02992]
  rpsH (LN040_04535): 30S ribosomal protein S8 [K02994]
  rpsI (LN040_15810): 30S ribosomal protein S9 [K02996]
  rpsJ (LN040_04610): 30S ribosomal protein S10 [K02946]
  rpsK (LN040_04485): 30S ribosomal protein S11 [K02948]
  rpsL (LN040_04625): 30S ribosomal protein S12 [K02950]
  rpsM (LN040_04490): 30S ribosomal protein S13 [K02952]
  LN040_04540: type Z 30S ribosomal protein S14 [K02954]
  rpsO (LN040_08285): 30S ribosomal protein S15 [K02956]
  rpsP (LN040_15510): 30S ribosomal protein S16 [K02959]
  rpsQ (LN040_04560): 30S ribosomal protein S17 [K02961]
  rpsR (LN040_05320): 30S ribosomal protein S18 [K02963]
  rpsS (LN040_04585): 30S ribosomal protein S19 [K02965]
  rpsT (LN040_03010): 30S ribosomal protein S20 [K02968]
  rpsU (LN040_03135): 30S ribosomal protein S21 [K02970]
  rplA (LN040_14880): 50S ribosomal protein L1 [K02863]
  rplB (LN040_04590): 50S ribosomal protein L2 [K02886]
  rplC (LN040_04605): 50S ribosomal protein L3 [K02906]
  rplD (LN040_04600): 50S ribosomal protein L4 [K02926]
  rplE (LN040_04545): 50S ribosomal protein L5 [K02931]
  rplF (LN040_04530): 50S ribosomal protein L6 [K02933]
  rplI (LN040_05325): 50S ribosomal protein L9 [K02939]
  rplJ (LN040_14875): 50S ribosomal protein L10 [K02864]
  rplK (LN040_14885): 50S ribosomal protein L11 [K02867]
  rplL (LN040_14870): 50S ribosomal protein L7/L12 [K02935]
  rplM (LN040_15815): 50S ribosomal protein L13 [K02871]
  rplN (LN040_04555): 50S ribosomal protein L14 [K02874]
  rplO (LN040_04510): 50S ribosomal protein L15 [K02876]
  rplP (LN040_04570): 50S ribosomal protein L16 [K02878]
  rplQ (LN040_04470): 50S ribosomal protein L17 [K02879]
  rplR (LN040_04525): 50S ribosomal protein L18 [K02881]
  rplS (LN040_15490): 50S ribosomal protein L19 [K02884]
  rplT (LN040_06195): 50S ribosomal protein L20 [K02887]
  rplU (LN040_06490): 50S ribosomal protein L21 [K02888]
  rplV (LN040_04580): 50S ribosomal protein L22 [K02890]
  rplW (LN040_04595): 50S ribosomal protein L23 [K02892]
  rplX (LN040_04550): 50S ribosomal protein L24 [K02895]
  LN040_03670: 50S ribosomal protein L25 [K02897]
  rpmA (LN040_06485): 50S ribosomal protein L27 [K02899]
  rpmB (LN040_17680): 50S ribosomal protein L28 [K02902]
  rpmC (LN040_04565): 50S ribosomal protein L29 [K02904]
  rpmD (LN040_04515): 50S ribosomal protein L30 [K02907]
  rpmE (LN040_14955): 50S ribosomal protein L31 [K02909]
  rpmF (LN040_17670): 50S ribosomal protein L32 [K02911]
  rpmG (LN040_14905): 50S ribosomal protein L33 [K02913]
  rpmH (LN040_01005): 50S ribosomal protein L34 [K02914]
  rpmI (LN040_06200): 50S ribosomal protein L35 [K02916]
  rpmJ (LN040_04495): 50S ribosomal protein L36 [K02919]

Name of this pathway: Ribosome - Desulfovibrio subterraneus
KEGG pathway dsb03010
Class: Genetic Information Processing > Translation
